Organism: Eucalyptus grandis
Source: MapMan bin assignment (PLAZA 5.0)

CDC48-NPL4-UFD1 chaperone complex (9):
- LOC104415090 (cell division control protein 48 homolog C)
- LOC104417839 (cell division cycle protein 48 homolog)
- LOC104425078 (cell division cycle protein 48 homolog)
- LOC104425081 (cell division cycle protein 48 homolog)
- LOC104425083 (cell division control protein 48 homolog E)
- LOC104425084 (cell division cycle protein 48 homolog)
- LOC104426715 (NPL4-like protein 1)
- LOC104453384 (ubiquitin recognition factor in ER-associated degradation protein 1)
- LOC104453893 (cell division control protein 48 homolog B)

Subgroup 2 (25):
- Eucgr.B03019
- Eucgr.H04379
- Eucgr.L03015
- Eucgr.L03016
- Eucgr.L03061
- LOC104415458 (peptide-N(4)-(N-acetyl-beta-glucosaminyl)asparagine amidase)
- LOC104415459 (peptide-N(4)-(N-acetyl-beta-glucosaminyl)asparagine amidase)
- LOC104419027 (ubiquitin domain-containing protein DSK2b)
- LOC104419172 (plant UBX domain-containing protein 1)
- LOC104419398 (probable ubiquitin conjugation factor E4)
- LOC104420540 (phospholipase A-2-activating protein)
- LOC104420906 (ubiquitin-conjugating enzyme E2 14)
- LOC104422250 (ERAD-associated E3 ubiquitin-protein ligase component HRD3A)
- LOC104423249 (ubiquitin receptor RAD23b)
- LOC104423517 (ERAD-associated E3 ubiquitin-protein ligase component HRD3A)
- LOC104424282 (ERAD-associated E3 ubiquitin-protein ligase HRD1A)
- LOC104435933 (uncharacterized LOC104435933)
- LOC104436177 (protein OS-9 homolog)
- LOC104436269 (derlin-1)
- LOC104441932 (uncharacterized LOC104441932)
- LOC104445722 (derlin-2.2)
- LOC104449902 (derlin-1.2)
- LOC104450394 (protein DNA-DAMAGE INDUCIBLE 1)
- LOC104453472 (ubiquitin domain-containing protein DSK2a)
- LOC120285857 (ubiquitin-conjugating enzyme E2 14)

Subgroup 3 (2):
LOC104421361, LOC104457028

Lipid (1):
LOC104441625

Inner nuclear (2):
LOC104435092, LOC104445677

MapMan bin: Protein homeostasis > ubiquitin-proteasome system > membrane-associated protein degradation
Identifier: 19.2.4
Parent bin: Protein homeostasis > ubiquitin-proteasome system
Child terms with annotated genes: Protein homeostasis > ubiquitin-proteasome system > membrane-associated protein degradation > CDC48-NPL4-UFD1 chaperone complex (9); Protein homeostasis > ubiquitin-proteasome system > membrane-associated protein degradation > ER-associated protein degradation (ERAD) (25); Protein homeostasis > ubiquitin-proteasome system > membrane-associated protein degradation > chloroplast-associated protein degradation (CHLORAD) (2); Protein homeostasis > ubiquitin-proteasome system > membrane-associated protein degradation > lipid droplet-associated protein degradation (LDAD) (1); Protein homeostasis > ubiquitin-proteasome system > membrane-associated protein degradation > inner nuclear membrane-associated protein degradation (INMAD) (2)
